Pathway: ABC transporters - Protobothrops mucrosquamatus (Taiwan habu)
KEGG pathway pmur02010
Organism: Protobothrops mucrosquamatus (Taiwan habu) (Eukaryotes > Animals > Reptiles > Squamata)
Genes are placed on KEGG's reference pathway by orthology. The organism may not use every step.
Class: Environmental Information Processing > Membrane transport

Genes
CFTR (107285369): cystic fibrosis transmembrane conductance regulator [K05031; EC 5.6.1.6]
ABCC8 (107299624): ATP-binding cassette sub-family C member 8 [K05032]
107299369: LOW QUALITY PROTEIN: ATP-binding cassette sub-family C member 9-like [K05033]
ABCA1 (107286307): ATP-binding cassette sub-family A member 1 [K05641]
ABCA2 (107297250): ATP-binding cassette sub-family A member 2 [K05642]
ABCA3 (107290318): ATP-binding cassette sub-family A member 3 [K05643]
ABCA4 (107299902): retinal-specific ATP-binding cassette transporter [K05644]
ABCA12 (107290456): LOW QUALITY PROTEIN: ATP-binding cassette sub-family A member 12 [K05646]
107282568: ATP-binding cassette sub-family A member 5 [K05648]
107282579: ATP-binding cassette sub-family A member 5 [K05648]
107282567: ATP-binding cassette sub-family A member 10 [K05651]
107282578: ATP-binding cassette sub-family A member 10 [K05651]
TAP1 (107296739): antigen peptide transporter 1 [K05653; EC 7.4.2.14]
107296738: antigen peptide transporter 2-like [K05654; EC 7.4.2.14]
107298995: LOW QUALITY PROTEIN: antigen peptide transporter 2-like [K05654; EC 7.4.2.14]
ABCB8 (107299601): ATP-binding cassette sub-family B member 8, mitochondrial [K05655]
ABCB9 (107285439): ATP-binding cassette sub-family B member 9 [K05656]
ABCB10 (107295106): ATP-binding cassette sub-family B member 10, mitochondrial [K05657]
ABCB1 (107283317): multidrug resistance protein 1 [K05658; EC 7.6.2.2]
ABCB5 (107282974): ATP-binding cassette sub-family B member 5 [K05660]
ABCB6 (107288119): ATP-binding cassette sub-family B member 6, mitochondrial [K05661]
107298008: ATP-binding cassette sub-family B member 6, mitochondrial-like [K05661]
ABCB7 (107282933): ATP-binding cassette sub-family B member 7, mitochondrial [K05662]
ABCB11 (107292781): bile salt export pump [K05664]
ABCC1 (107283988): multidrug resistance-associated protein 1 [K05665; EC 7.6.2.3]
ABCC2 (107287743): canalicular multispecific organic anion transporter 1 [K05666]
ABCC3 (107293901): canalicular multispecific organic anion transporter 2 [K05667]
ABCC5 (107302584): multidrug resistance-associated protein 5 [K05668]
107289980: LOW QUALITY PROTEIN: multidrug resistance-associated protein 1-like [K05669]
107290813: LOW QUALITY PROTEIN: multidrug resistance-associated protein 9-like [K05672]
ABCC4 (107295142): multidrug resistance-associated protein 4 [K05673]
ABCC10 (107289690): multidrug resistance-associated protein 7 [K05674]
ABCD1 (107286704): ATP-binding cassette sub-family D member 1 [K05675; EC 7.6.2.4]
107296329: ATP-binding cassette sub-family D member 2-like [K05676; EC 7.6.2.4]
ABCD3 (107299933): ATP-binding cassette sub-family D member 3 [K05677; EC 7.6.2.4]
ABCD4 (107290495): ATP-binding cassette sub-family D member 4 [K05678; EC 7.6.2.8]
ABCG1 (107295285): ATP-binding cassette sub-family G member 1 [K05679]
ABCG4 (107284524): LOW QUALITY PROTEIN: ATP-binding cassette sub-family G member 4 [K05680]
107295393: ATP-binding cassette sub-family G member 2 [K05681]
107295395: ATP-binding cassette sub-family G member 2-like [K05681]
